Organism: Aquilegia oxysepala
Source: MapMan bin assignment (PLAZA 5.0)

Genes assigned to this bin (70):
Aqoxy1G01025, Aqoxy1G01652, Aqoxy1G01727, Aqoxy1G02649, Aqoxy1G02650, Aqoxy1G03106, Aqoxy1G03284, Aqoxy1G03285, Aqoxy1G03286, Aqoxy1G03287, Aqoxy1G03376, Aqoxy2G00383, Aqoxy2G02277, Aqoxy2G02485, Aqoxy2G02604, Aqoxy2G02605, Aqoxy2G03085, Aqoxy2G03086, Aqoxy2G03276, Aqoxy2G04038, Aqoxy2G04039, Aqoxy3G00347, Aqoxy3G00390, Aqoxy3G01468, Aqoxy3G01471,
Aqoxy3G03930, Aqoxy3G03944, Aqoxy3G04319, Aqoxy4G00295, Aqoxy4G00358, Aqoxy4G00569, Aqoxy4G00803, Aqoxy4G00804, Aqoxy4G02669, Aqoxy4G03084, Aqoxy5G00033, Aqoxy5G00522, Aqoxy5G00523, Aqoxy5G00524, Aqoxy5G00526, Aqoxy5G00527, Aqoxy5G00769, Aqoxy5G01316, Aqoxy5G01317, Aqoxy5G01318, Aqoxy5G01404, Aqoxy5G01832, Aqoxy5G01959, Aqoxy5G02909, Aqoxy5G03060,
Aqoxy5G04104, Aqoxy5G04215, Aqoxy5G04216, Aqoxy5G04217, Aqoxy5G04218, Aqoxy5G04219, Aqoxy5G04220, Aqoxy5G04221, Aqoxy5G04222, Aqoxy5G04223, Aqoxy6G00190, Aqoxy6G00251, Aqoxy6G00252, Aqoxy6G02078, Aqoxy6G02811, Aqoxy7G00076, Aqoxy7G00757, Aqoxy7G01534, Aqoxy7G01535, Aqoxy7G03327

MapMan bin: Protein homeostasis > proteolysis > aspartic-type peptidase activities > A1-class protease (Pepsin)
Identifier: 19.4.3.1
Parent bin: Protein homeostasis > proteolysis > aspartic-type peptidase activities
